Exchange and demand reactions in Coraliomargarita akajimensis DSM 45221
Subsystem of EMBL GEMs Coraliomargarita akajimensis DSM 45221, a genome-scale metabolic model of Coraliomargarita akajimensis DSM 45221. It holds 110 reactions.

Boundary reactions, extracellular space, both ways: D-Glucose; H2O; 1,4-alpha-D-glucan; H+; 2-Phosphoglycolate; 3,4-Dihydroxybenzoate; 4-Hydroxy-benzyl alcohol; Chloride; L-Arabinose; 4-Aminobutanoate; Acetaldehyde; Choline; Phosphate; Adenosine; Ammonium; Adenine; L-Malate; D-Alanyl-D-alanine; L-Asparagine; D-Alanine; L-Arginine; Allantoin; Maltose; Maltotriose; N-Acetyl-D-glucosamine(anhydrous)N-Acetylmuramic acid; D Arabinose; Fe3+; L-Aspartate; L-Phenylalanine; Potassium; L-Proline; Methanol; Calcium; Choline sulfate; Magnesium; Mn2+; Co2+; Zinc; Succinate; CO2; P-Cresol; Cu2+; O2; L-Glutamate; Cytidine; Deoxyadenosine; Deoxycytidine; Dihydroxyacetone; Deoxyuridine; Fe2+; D-Fructose; Fumarate; D-Glucose 1-phosphate; Sn-Glycero-3-phosphoethanolamine; Alpha-D-Galactose 1-phosphate; D-Galactose; L-Galactonate; D-Galactonate; Galactitol; D-Gluconate; D-Glutamate; D-Glyceraldehyde; Glycerol; 4-Amino-4-deoxy-L-arabinose modified core oligosaccharide lipid A (G. metallireducens, variant 2); Guanine; Hydrogen sulfide; Protoheme; 4-Hydroxyphenylacetate; 3-(3-hydroxy-phenyl)propionate; Hypoxanthine; Hexanoate (n-C6:0); Indole; Myo-Inositol; KDO(2)-lipid IV(A); Lactose; KDO(2)-lipid (A); L-Lactate; Laminaribiose; Laminarin (n=30 repeat units, beta -1,3 glc); Maltohexaose; Maltopentaose; Maltotetraose; Mannotetraose; Undecaprenyl diphosphate; Nitrogen; NMN; Nitrite; Nitrate; Uridine; Undecaprenyl diphosphate galactose-rhamnose-mannose-abequose-acetyl; Octanoate (n-C8:0); (R)-Pantothenate; Propionate (n-C3:0); O-Phospho-L-serine; Pullulan (n=1200 repeat units, alpha-1,4 and alph-1,6 bounds); Pyridoxine; Sulfate; Spermidine; Urea; D-Sorbitol; Sulfite; Sulfur; D-tartrate; Thymidine; Undecaprenyl phosphate; Uracil; D-Xylose.
Boundary reactions, cytosol, leaves the system: 5'-deoxyribose; Lipoate (protein bound); Oxamate.